A KEGG organism pathway
Organism: Morococcus cerebrosus (Prokaryotes > Bacteria > Betaproteobacteria > Morococcus)
The steps and any description are KEGG's general ones. This genome's genes are matched to them by orthology.

Reaction sequence 1:
1. Oxaloacetate + Propanoyl-CoA <=> 2-Methylcitrate. 2-Methylcitrate + CoA <=> Propanoyl-CoA + Oxaloacetate + H2O (R00931, EC 2.3.3.5). Catalysed by 2-methylcitrate synthase: prpC (MON37_01280).
2. 2-Methylcitrate => 2-Methyl-trans-aconitate. 2-Methylcitrate <=> 2-Methyl-trans-aconitate + H2O (R11263, EC 4.2.1.117). Catalysed by 2-methylcitrate dehydratase (2-methyl-trans-aconitate forming): acnD (MON37_01285).
3. 2-Methyl-trans-aconitate <=> (Z)-But-2-ene-1,2,3-tricarboxylate (R11264, EC 5.3.3.-). Catalysed by 2-methylaconitate isomerase: prpF (MON37_01290).
4. (Z)-But-2-ene-1,2,3-tricarboxylate <=> (2S,3R)-3-Hydroxybutane-1,2,3-tricarboxylate. (2S,3R)-3-Hydroxybutane-1,2,3-tricarboxylate <=> (Z)-But-2-ene-1,2,3-tricarboxylate + H2O (R04425, EC 4.2.1.99). Catalysed by aconitate hydratase 2 / 2-methylisocitrate dehydratase: acnB (MON37_02880).
5. (2S,3R)-3-Hydroxybutane-1,2,3-tricarboxylate <=> Succinate. (2S,3R)-3-Hydroxybutane-1,2,3-tricarboxylate <=> Pyruvate + Succinate (R00409, EC 4.1.3.30). Catalysed by methylisocitrate lyase: prpB (MON37_01275).
6. Succinate => Fumarate. Quinone + Succinate <=> Hydroquinone + Fumarate (R02164, EC 1.3.5.1). Catalysed by succinate dehydrogenase flavoprotein subunit: sdhA (MON37_07195); succinate dehydrogenase iron-sulfur subunit: MON37_07190; succinate dehydrogenase cytochrome b subunit: sdhC (MON37_07205); succinate dehydrogenase membrane anchor subunit: sdhD (MON37_07200).
7. Fumarate => (S)-Malate. (S)-Malate <=> Fumarate + H2O (R01082, EC 4.2.1.2). Catalysed by fumarate hydratase, class I: MON37_02435; fumarate hydratase, class II: fumC (MON37_03510).
8. (S)-Malate => Oxaloacetate. (S)-Malate + NAD+ <=> Oxaloacetate + NADH + H+ (R00342, EC 1.1.1.37). Catalysed by malate dehydrogenase: MON37_04035. Alternatively: (S)-Malate + Quinone <=> Oxaloacetate + Hydroquinone (R00361, EC 1.1.5.4). Catalysed by malate dehydrogenase (quinone): MON37_00570.

Further reactions:
Propanoyl phosphate <=> Propanoyl-CoA. Propanoyl-CoA + Orthophosphate <=> Propanoyl phosphate + CoA (R00921, EC 2.3.1.8). Catalysed by phosphate acetyltransferase: pta (MON37_02740).
2-Oxobutanoate <=> Propanoyl-CoA. 2-Oxobutanoate + CoA <=> Propanoyl-CoA + Formate (R06987, EC 2.3.1.54). Catalysed by formate C-acetyltransferase: pflB (MON37_06170).
Enzyme N6-(dihydrolipoyl)lysine => Enzyme N6-(lipoyl)lysine. Enzyme N6-(dihydrolipoyl)lysine + NAD+ <=> Enzyme N6-(lipoyl)lysine + NADH + H+ (R07618, EC 1.8.1.4). Catalysed by dihydrolipoyl dehydrogenase: MON37_02470, lpdA (MON37_05150), lpdA (MON37_07160).
Propanoate <=> Propanoyl phosphate. ATP + Propanoate <=> ADP + Propanoyl phosphate (R01353, EC 2.7.2.1). Catalysed by acetate kinase: MON37_01300, MON37_03180.
Acetyl-CoA => Malonyl-CoA. ATP + Acetyl-CoA + HCO3- <=> ADP + Orthophosphate + Malonyl-CoA (R00742, EC 6.4.1.2). Catalysed by acetyl-CoA carboxylase, biotin carboxylase subunit: accC (MON37_09360); acetyl-CoA carboxylase carboxyl transferase subunit alpha: MON37_06455; acetyl-CoA carboxylase carboxyl transferase subunit beta: accD (MON37_03035); acetyl-CoA carboxylase biotin carboxyl carrier protein: accB (MON37_09355).
Succinate <=> Succinyl-CoA. ATP + Succinate + CoA <=> ADP + Orthophosphate + Succinyl-CoA (R00405, EC 6.2.1.5). Catalysed by succinyl-CoA synthetase alpha subunit: sucD (MON37_07145); succinyl-CoA synthetase beta subunit: sucC (MON37_07150).
2-Hydroxybutanoic acid <=> 2-Oxobutanoate. 2-Hydroxybutanoic acid + NAD+ <=> 2-Oxobutanoate + NADH + H+ (R01000, EC 1.1.1.27). Catalysed by L-lactate dehydrogenase: MON37_03225.

Name of this pathway: Propanoate metabolism - Morococcus cerebrosus
KEGG pathway mcer00640
Class: Metabolism > Carbohydrate metabolism

Modules complete in this genome:
Methylcitrate cycle (M00982)
